# Tyrosine metabolism - Saccharopolyspora erythraea
KEGG pathway sen00350
Organism: Saccharopolyspora erythraea (Prokaryotes > Bacteria > Actinomycetota > Saccharopolyspora)
Genes are placed on KEGG's reference pathway by orthology. The organism may not use every step.
Class: Metabolism > Amino acid metabolism

Tyrosine degradation, tyrosine => homogentisate (module M00044, partly present)
1. L-Tyrosine <=> 3-(4-Hydroxyphenyl)pyruvate. L-Tyrosine + 2-Oxoglutarate <=> 3-(4-Hydroxyphenyl)pyruvate + L-Glutamate (R00734, EC 2.6.1.1, 2.6.1.9). Catalysed by aspartate aminotransferase: aspC (SACE_6874); histidinol-phosphate aminotransferase: cobC (SACE_1581), hisC2 (SACE_0217), hisC-1 (SACE_5777), hisC2 (SACE_4645).
2. 3-(4-Hydroxyphenyl)pyruvate => Homogentisate. 3-(4-Hydroxyphenyl)pyruvate + Oxygen <=> Homogentisate + CO2 (R02521, EC 1.13.11.27). Catalysed by 4-hydroxyphenylpyruvate dioxygenase: hpd3 (SACE_0905).
3. Homogentisate => 4-Maleylacetoacetate. Homogentisate + Oxygen <=> 4-Maleylacetoacetate (R02519, EC 1.13.11.5). Catalysed by homogentisate 1,2-dioxygenase: hmgA (SACE_3944).
4. 4-Maleylacetoacetate => 4-Fumarylacetoacetate. Reaction R03181. No gene is listed for this step.
5. 4-Fumarylacetoacetate => Acetoacetate + Fumarate. Acetoacetate + Fumarate <=> 4-Fumarylacetoacetate + H2O (R01364, EC 3.7.1.2). Catalysed by fumarylacetoacetase: fahA (SACE_0136), fahA (SACE_3942).

Further reactions
* 3,4-Dihydroxy-L-phenylalanine => Dopamine. 3,4-Dihydroxy-L-phenylalanine <=> Dopamine + CO2 (R02080, EC 4.1.1.28). Catalysed by aromatic-L-amino-acid/L-tryptophan decarboxylase: SACE_2888.
* L-Tyrosine => Tyramine. L-Tyrosine <=> Tyramine + CO2 (R00736, EC 4.1.1.28). Catalysed by aromatic-L-amino-acid/L-tryptophan decarboxylase: SACE_2888.
* Tyramine => 4-Hydroxyphenylacetaldehyde. Tyramine + H2O + Oxygen <=> 4-Hydroxyphenylacetaldehyde + Ammonia + Hydrogen peroxide (R02382, EC 1.4.3.4). Catalysed by monoamine oxidase: SACE_4854, aofH (SACE_4116).
* Maleylpyruvate <=> 3-Fumarylpyruvate (R03868, EC 5.2.1.4). Catalysed by maleylpyruvate isomerase: SACE_5315, SACE_1767.
* 2,4-Dihydroxyhept-2-enedioate => Succinate semialdehyde. Succinate semialdehyde + Pyruvate <=> 2,4-Dihydroxyhept-2-enedioate (R01647, EC 4.1.2.52). Catalysed by 4-hydroxy-2-oxoheptanedioate aldolase: SACE_0699, SACE_4556.
* Succinate semialdehyde => Succinate. Succinate semialdehyde + NAD+ + H2O <=> Succinate + NADH + H+ (R00713, EC 1.2.1.16). Catalysed by succinate-semialdehyde dehydrogenase / glutarate-semialdehyde dehydrogenase: gabD3 (SACE_3767).
* Succinate semialdehyde => Succinate. Succinate semialdehyde + NADP+ + H2O <=> Succinate + NADPH + H+ (R00714, EC 1.2.1.16, 1.2.1.79). Catalysed by succinate-semialdehyde dehydrogenase / glutarate-semialdehyde dehydrogenase: gabD3.
* Dopamine => 3,4-Dihydroxyphenylacetaldehyde. Dopamine + H2O + Oxygen <=> 3,4-Dihydroxyphenylacetaldehyde + Ammonia + Hydrogen peroxide (R04300, EC 1.4.3.4). Catalysed by monoamine oxidase: SACE_4854, aofH.
* 3-Methoxytyramine => 3-Methoxy-4-hydroxyphenylacetaldehyde. 3-Methoxytyramine + H2O + Oxygen <=> 3-Methoxy-4-hydroxyphenylacetaldehyde + Hydrogen peroxide + Ammonia (R04890, EC 1.4.3.4). Catalysed by monoamine oxidase: SACE_4854, aofH.
* L-Noradrenaline => 3,4-Dihydroxymandelaldehyde. L-Noradrenaline + H2O + Oxygen <=> 3,4-Dihydroxymandelaldehyde + Ammonia + Hydrogen peroxide (R02532, EC 1.4.3.4). Catalysed by monoamine oxidase: SACE_4854, aofH.
* L-Normetanephrine => 3-Methoxy-4-hydroxyphenylglycolaldehyde. L-Normetanephrine + H2O + Oxygen <=> 3-Methoxy-4-hydroxyphenylglycolaldehyde + Ammonia + Hydrogen peroxide (R04893, EC 1.4.3.4). Catalysed by monoamine oxidase: SACE_4854, aofH.
* L-Adrenaline => 3,4-Dihydroxymandelaldehyde. L-Adrenaline + H2O + Oxygen <=> 3,4-Dihydroxymandelaldehyde + Methylamine + Hydrogen peroxide (R02919, EC 1.4.3.4). Catalysed by monoamine oxidase: SACE_4854, aofH.
* L-Metanephrine => 3-Methoxy-4-hydroxyphenylglycolaldehyde. L-Metanephrine + H2O + Oxygen <=> 3-Methoxy-4-hydroxyphenylglycolaldehyde + Hydrogen peroxide + Methylamine (R04894, EC 1.4.3.4). Catalysed by monoamine oxidase: SACE_4854, aofH.
* 3,4-Dihydroxyphenylethyleneglycol <=> 3,4-Dihydroxymandelaldehyde. 3,4-Dihydroxyphenylethyleneglycol + NAD+ <=> 3,4-Dihydroxymandelaldehyde + NADH + H+ (R04880, EC 1.1.1.1). Catalysed by S-(hydroxymethyl)glutathione dehydrogenase / alcohol dehydrogenase: SACE_1946; alcohol dehydrogenase, propanol-preferring: SACE_2374, SACE_2738, SACE_2733, SACE_4519.
